Pathway: alpha-Linolenic acid metabolism - Fusarium pseudograminearum
KEGG pathway fpu00592
Organism: Fusarium pseudograminearum (Eukaryotes > Fungi > Ascomycetes > Sordariomycetes)
Genes are placed on KEGG's reference pathway by orthology. The organism may not use every step.
Class: Metabolism > Lipid metabolism

Reactions
- OPC8-CoA => trans-2-Enoyl-OPC8-CoA. OPC8-CoA + FAD <=> trans-2-Enoyl-OPC8-CoA + FADH2 (R07888, EC 1.3.3.6). Catalysed by acyl-CoA oxidase: FPSE_03840.
- 3-Oxo-OPC8-CoA => OPC6-CoA. OPC6-CoA + Acetyl-CoA <=> CoA + 3-Oxo-OPC8-CoA (R07891, EC 2.3.1.16). Catalysed by acetyl-CoA acyltransferase 1: FPSE_08745, FPSE_09520, FPSE_10745.
- OPC6-CoA => trans-2-Enoyl-OPC6-CoA. OPC6-CoA + FAD <=> trans-2-Enoyl-OPC6-CoA + FADH2 (R07892, EC 1.3.3.6). Catalysed by acyl-CoA oxidase: FPSE_03840.
- 3-Oxo-OPC6-CoA => OPC4-CoA. OPC4-CoA + Acetyl-CoA <=> CoA + 3-Oxo-OPC6-CoA (R07895, EC 2.3.1.16). Catalysed by acetyl-CoA acyltransferase 1: FPSE_08745, FPSE_09520, FPSE_10745.
- OPC4-CoA => trans-2-Enoyl-OPC4-CoA. OPC4-CoA + FAD <=> trans-2-Enoyl-OPC4-CoA + FADH2 (R07896, EC 1.3.3.6). Catalysed by acyl-CoA oxidase: FPSE_03840.
- 3-Oxo-OPC4-CoA => (+)-7-Isojasmonic acid CoA. (+)-7-Isojasmonic acid CoA + Acetyl-CoA <=> CoA + 3-Oxo-OPC4-CoA (R07899, EC 2.3.1.16). Catalysed by acetyl-CoA acyltransferase 1: FPSE_08745, FPSE_09520, FPSE_10745.
- Phosphatidylcholine => (9Z,12Z,15Z)-Octadecatrienoic acid. Phosphatidylcholine + H2O <=> 1-Acyl-sn-glycero-3-phosphocholine + (9Z,12Z,15Z)-Octadecatrienoic acid (R07859, EC 3.1.1.4). Catalysed by TAG lipase / steryl ester hydrolase / phospholipase A2 / LPA acyltransferase: FPSE_10579; cytosolic phospholipase A2: FPSE_02052, FPSE_09201.
